Organism: Herbihabitans rhizosphaerae. Proteins placed by automatic annotation (unreviewed entries).

Other members. Genes: EV193_1011019 (A0A4Q7L9L1)

Pathway: cell wall polysaccharide biosynthesis (cell wall biogenesis) in Herbihabitans rhizosphaerae.
